# Enterobacter asburiae RHBSTW-01009

Carbohydrate-active enzymes of this genome, by CAZy family (locus or protein name [GenBank protein]).
Taxonomy ID: 61645
Lineage: cellular organisms; Bacteria; Pseudomonadati; Pseudomonadota; Gammaproteobacteria; Enterobacterales; Enterobacteriaceae; Enterobacter; Enterobacter cloacae complex
Glycoside Hydrolases (GH) in 61 proteins; GlycosylTransferases (GT) in 40 proteins; Carbohydrate Esterases (CE) in 7 proteins; Carbohydrate-Binding Modules (CBM) in 11 proteins

GH1
  HV349_16055 [QLR29767.1]
  HV349_14570 (AscB) [QLR31060.1]
  HV349_14105 (fragment) [QLR29410.1]
  HV349_17515 [QLR30034.1]
  HV349_18220 (BglA) [QLR30162.1]
  HV349_14120 (fragment) [QLR29411.1]
  HV349_00235 [QLR26966.1]
  HV349_06725 (fragment) [QLR30978.1]
GH2
  HV349_11200 [QLR28913.1]
  HV349_18980 (LacZ) [QLR30288.1]
  HV349_05020 [QLR27825.1]
GH3
  HV349_14530 (BglX) [QLR29490.1]
  HV349_08915 [QLR28521.1]
  HV349_08230 (NagZ) [QLR30985.1]
GH4
  HV349_16295 [QLR29813.1]
  HV349_08725 [QLR28488.1]
  HV349_00100 [QLR26942.1]
GH8
  HV349_21460 [QLR30727.1]
GH13
  HV349_02485 (TreC) [QLR27369.1]
  HV349_00885 [QLR27081.1]
  HV349_13605 (AmyA) [QLR31049.1]
  HV349_11825 [QLR31022.1]
  HV349_11095 (TreY) [QLR28896.1]
  HV349_10630 [QLR28818.1]
GH20
  HV349_02505 [QLR27372.1]
GH23
  HV349_03235 (SltY) [QLR27499.1]
  HV349_16435 (MltF) [QLR29841.1]
  HV349_09365 [QLR28600.1]
  HV349_10090 [QLR28725.1]
  HV349_12815 [QLR29197.1]
  HV349_18460 (MltC) [QLR31089.1]
  HV349_12465 (EmtA) [QLR29133.1]
GH23+CBM50+CBM50
  HV349_04330 (MltD) [QLR27698.1]
GH24
  HV349_01630 [QLR27215.1]
  HV349_14990 [QLR29577.1]
  HV349_17140 [QLR29966.1]
  HV349_16745 [QLR29894.1]
GH31
  HV349_06750 [QLR28121.1]
  HV349_00435 (YicI) [QLR26999.1]
GH32
  HV349_14420 [QLR29470.1]
  HV349_11255 [QLR28923.1]
GH36
  HV349_19775 [QLR30424.1]
GH37
  HV349_21370 (TreF) [QLR31117.1]
  HV349_12445 [QLR29129.1]
GH43+CBM91
  HV349_02580 [QLR27385.1]
GH65
  HV349_11790 [QLR29015.1]
GH73
  HV349_00890 [QLR27082.1]
  HV349_08100 (FlgJ) [QLR28375.1]
GH77
  HV349_20985 (MalQ) [QLR30647.1]
GH102
  HV349_17910 (MltA) [QLR30109.1]
GH103
  HV349_17435 (MltB) [QLR30018.1]
GH186
  HV349_07945 (MdoG) [QLR28345.1]
  HV349_10695 [QLR28830.1]
GHnc
  HV349_00130 [QLR26948.1]
  HV349_08185 (YceG) [QLR28392.1]
GT2
  HV349_14275 (WcaA) [QLR29442.1]
  HV349_14145 [QLR29416.1]
  HV349_07950 (MdoH) [QLR28346.1]
  HV349_00720 [QLR27052.1]
  HV349_00675 [QLR27043.1]
  HV349_18685 (PgaC) [QLR30245.1]
  HV349_11160 [QLR28908.1]
  HV349_00635 [QLR27035.1]
  HV349_00645 [QLR27037.1]
  HV349_14255 (WcaE) [QLR29438.1]
  HV349_13620 [QLR29326.1]
GT4
  HV349_00715 [QLR27051.1]
  HV349_14230 (WcaI) [QLR29433.1]
  HV349_00655 [QLR27039.1]
  HV349_14200 (WcaL) [QLR29427.1]
  HV349_00650 [QLR27038.1]
GT5
  HV349_21025 (GlgA) [QLR31113.1]
GT9
  HV349_00685 (RfaC) [QLR27045.1]
  HV349_00660 (RfaQ) [QLR27040.1]
  HV349_00690 (RfaF) [QLR27046.1]
GT17
  HV349_12995 [QLR29231.1]
GT19
  HV349_04180 (LpxB) [QLR27676.1]
GT20
  HV349_13190 (OtsA) [QLR29267.1]
GT26
  HV349_21745 (RffM) [QLR30770.1]
GT28
  HV349_03645 (MurG) [QLR27576.1]
GT30
  HV349_00640 (WaaA) [QLR27036.1]
GT35
  HV349_20990 (MalP) [QLR30648.1]
  HV349_21020 (GlgP) [QLR30654.1]
GT51
  HV349_20890 (MrcA) [QLR30628.1]
  HV349_20095 (MtgA) [QLR30484.1]
  HV349_16280 (PbpC) [QLR29810.1]
  HV349_04025 (MrcB) [QLR27645.1]
GT56
  HV349_21755 [QLR30772.1]
GT85
  HV349_11550 [QLR28974.1]
GT119
  HV349_03640 (FtsW) [QLR27575.1]
  HV349_05910 (MrdB) [QLR27982.1]
GT120
  HV349_21750 (WzyE) [QLR30771.1]
GT121
  HV349_00670 [QLR27042.1]
GT130
  HV349_14140 (WzY) [QLR29415.1]
GTnc
  HV349_14265 (WcaC) [QLR29440.1]
CE4
  HV349_07660 (PuuE) [QLR28294.1]
CE4+GH153
  HV349_18680 (PgaB) [QLR30244.1]
CE8
  HV349_06420 [QLR28061.1]
CE9
  HV349_19760 (NagA) [QLR30421.1]
  HV349_06060 (NagA) [QLR28003.1]
CE11
  HV349_03675 (LpxC) [QLR27582.1]
CEnc
  HV349_08730 (ChbG) [QLR28489.1]
CBM34+GH13
  HV349_04710 (MalZ) [QLR27765.1]
CBM48+GH13
  HV349_11100 (TreZ) [QLR28897.1]
  HV349_21035 (GlgX) [QLR30656.1]
  HV349_11090 (GlgX) [QLR28895.1]
CBM50
  HV349_18150 [QLR30149.1]
  HV349_13075 (MepM) [QLR29247.1]
  HV349_17670 (NlpD) [QLR30064.1]
  HV349_19115 (LysM) [QLR30308.1]
CBMnc+GH13
  HV349_21040 (GlgB) [QLR30657.1]